Organism: Phaseolus vulgaris. Proteins placed by automatic annotation (unreviewed entries).

Sub-pathway: L-methionine from S-methyl-5-thio-alpha-D-ribose 1-phosphate
Step 1 of 6: S-methyl-5-thioribose-1-phosphate isomerase (EC 5.3.1.23). Genes: PHAVU_009G226400g (V7B1B4)
  5-(methylsulfanyl)-alpha-D-ribose 1-phosphate = 5-(methylsulfanyl)-D-ribulose 1-phosphate [RHEA:19989]
Step 3 of 6: acireductone synthase (EC 3.1.3.77); methylthioribulose 1-phosphate dehydratase (EC 4.2.1.109). Genes: PHAVU_005G072900g (V7BU28)
  5-methylsulfanyl-2,3-dioxopentyl phosphate + H2O = 1,2-dihydroxy-5-(methylsulfanyl)pent-1-en-3-one + phosphate [RHEA:21700]
  5-(methylsulfanyl)-D-ribulose 1-phosphate = 5-methylsulfanyl-2,3-dioxopentyl phosphate + H2O [RHEA:15549]
Step 5 of 6: acireductone dioxygenase (Ni(2+)-requiring) (EC 1.13.11.53); acireductone dioxygenase (Fe(2+)-requiring) (EC 1.13.11.54). Genes: PHAVU_007G061700g (V7BFM7)
  1,2-dihydroxy-5-(methylsulfanyl)pent-1-en-3-one + O2 = 3-(methylsulfanyl)propanoate + CO + formate + 2 H(+) [RHEA:14161]
  1,2-dihydroxy-5-(methylsulfanyl)pent-1-en-3-one + O2 = 4-methylsulfanyl-2-oxobutanoate + formate + 2 H(+) [RHEA:24504]
Step 5 of 6: acireductone dioxygenase (Fe(2+)-requiring) (EC 1.13.11.54); acireductone dioxygenase (Ni(2+)-requiring) (EC 1.13.11.53). Genes: T2DNI6, PHAVU_007G061700g (V7BBS0), PHAVU_007G061500g (V7BBV7)
  1,2-dihydroxy-5-(methylsulfanyl)pent-1-en-3-one + O2 = 4-methylsulfanyl-2-oxobutanoate + formate + 2 H(+) [RHEA:24504]
  1,2-dihydroxy-5-(methylsulfanyl)pent-1-en-3-one + O2 = 3-(methylsulfanyl)propanoate + CO + formate + 2 H(+) [RHEA:14161]

Pathway: L-methionine biosynthesis via salvage pathway (amino-acid biosynthesis) in Phaseolus vulgaris.
